Organism: Candidatus Methylopumilus planktonicus. Proteins placed by automatic annotation (unreviewed entries).

Sub-pathway: AMP from IMP
Step 1 of 2: adenylosuccinate synthase (EC 6.3.4.4). Genes: purA (BN1208_0877, A0A0D6EVU5)
  IMP + L-aspartate + GTP = N(6)-(1,2-dicarboxyethyl)-AMP + GDP + phosphate + 2 H(+) [RHEA:15753]
Step 2 of 2: adenylosuccinate lyase (EC 4.3.2.2). Genes: purB (BN1208_0449, A0A0D6EUR7)
  N(6)-(1,2-dicarboxyethyl)-AMP = fumarate + AMP [RHEA:16853]
  (2S)-2-[5-amino-1-(5-phospho-beta-D-ribosyl)imidazole-4-carboxamido]succinate = 5-amino-1-(5-phospho-beta-D-ribosyl)imidazole-4-carboxamide + fumarate [RHEA:23920]

Pathway: AMP biosynthesis via de novo pathway (purine metabolism) in Candidatus Methylopumilus planktonicus.
